thiamine formation from pyrithiamine and oxythiamine (yeast) in Fistulifera solaris
Subsystem of phaeogem Fistulifera solaris, a genome-scale metabolic model of Fistulifera solaris. It holds 3 reactions and 4 genes.

reaction | equation | compartment | EC | gene rule | PMID
ATP:4-amino-5-hydroxymethyl-2-methylpyrimidine 5-phosphotransferase | ATP + 4-amino-2-methyl-5-pyrimidinemethanol -> H+ + ADP + 4-amino-2-methyl-5-(phosphooxymethyl)pyrimidine | cytosol | - | FisN_13Hh185 and FisN_13Lh185 | -
ATP:4-amino-2-methyl-5-phosphomethylpyrimidine phosphotransferase | 4-amino-2-methyl-5-(phosphooxymethyl)pyrimidine + ATP -> 4-amino-2-methyl-5-(diphosphooxymethyl)pyrimidine + ADP | cytosol | - | FisN_13Hh185 and FisN_13Lh185 | -
4-methyl-5(b-hydroxyethyl)-thiazole monophosphate biosynthesis | ATP + 5-(2-hydroxyethyl)-4-methylthiazole -> H+ + ADP + 4-methyl-5-(2-phosphooxyethyl)thiazole | cytosol | - | FisN_1Lh130 and FisN_1Hh130 | -

Genes: FisN_13Hh185, FisN_13Lh185, FisN_1Lh130, FisN_1Hh130